Alanine, aspartate and glutamate metabolism in Pseudomonas alloputida
Subsystem of 1940621.7 (emmamglass/ProbioticsAndWomensHealth), a genome-scale metabolic model of Pseudomonas alloputida. It holds 23 reactions and 46 genes.
The model file names no subsystems; reactions are grouped by the subsystem or pathway that their identifiers have in BiGG, VMH, KEGG or MetaCyc, so a group may be only a fragment of its pathway.
Identifiers like lrs:PX52LOC_00275 are KEGG genes, often of other species, which seem to stand in for this genome's matching genes.

- 2-Oxosuccinamate + H2O <=> NH3 + Oxaloacetate in the cytosol. 2-Oxosuccinamate amidohydrolase (EC 3.5.1.-, 3.5.1.3), encoded by lrs:PX52LOC_00275 or ded:DHBDCA_p699 or hgn:E6W36_08880 or ppu:PP_0859.
- 2-Oxoglutarate + L-Aspartate <=> L-Glutamate + Oxaloacetate in the cytosol. 2-oxoglutarate-glutamate aminotransferase (EC 2.6.1.1), encoded by tro:trd_A0452.
- ATP + NH3 + L-Glutamate => ADP + Phosphate + L-Glutamine + H+ in the cytosol. Glutamate-Ammonia Ligase (EC 6.3.1.2), encoded by ppu:PP_5184 or ppu:PP_3148 or ppf:Pput_1455 or ppu:PP_5046 or ppu:PP_2178 or ppx:T1E_2050 or ppu:PP_5299 or ppu:PP_4547 or ppu:PP_5183.
- H2O + L-Glutamine => NH3 + L-Glutamate in the cytosol. GLUN (EC 3.5.1.2, 3.5.1.38, 6.3.5.4), encoded by haxi:HAALTHF_04080n or ppu:PP_2453 or ppj:RK21_02806 or ppb:PPUBIRD1_3162 or ppu:PP_4723 or ppu:PP_4724 or hht:F506_08165.
- NADP + 2 L-Glutamate <=> NADPH + 2-Oxoglutarate + L-Glutamine + H+ in the cytosol. GOGAT (EC 1.4.1.13), encoded by ppu:PP_5076 or ppu:PP_5075.
- 2-Oxoglutaramate + H2O <=> 2-Oxoglutarate + NH3 in the cytosol. 2-Oxoglutaramate amidohydrolase (EC 3.5.1.-, 3.5.1.111, 3.5.1.3), encoded by lrs:PX52LOC_00275 or ded:DHBDCA_p699 or hgn:E6W36_08880 or ppu:PP_0859.
- H2O + NADP + L-Glutamate <=> NADPH + NH3 + 2-Oxoglutarate + H+ in the cytosol. Glutamate Dehydrogenase 2 (EC 1.4.1.3, 1.4.1.4), encoded by ppu:PP_5076 or ppu:PP_0675 or ppu:PP_5075.
- H2O + NAD + L-Glutamate <=> NADH + NH3 + 2-Oxoglutarate + H+ in the cytosol. L-Glutamate:NAD+ oxidoreductase (deaminating) (EC 1.4.1.2, 1.4.1.3, 1.4.1.4), encoded by ppu:PP_2080.
- 2-Oxoglutarate + L-Alanine <=> Pyruvate + L-Glutamate in the cytosol. ALT (EC 2.6.1.2), encoded by ppu:PP_1872 or lhk:LHK_02491.
- H2O + NAD + L-Alanine <=> NADH + NH3 + Pyruvate + H+ in the cytosol. L-Alanine:NAD+ oxidoreductase (deaminating) (EC 1.4.1.1), encoded by psk:U771_11500.
- 2 H2O + NADP + 1-Pyrroline-5-carboxylate <=> NADPH + L-Glutamate + H+ in the cytosol. (S)-1-Pyrroline-5-Carboxylate:Nadp+ Oxidoreductase (EC 1.5.1.12), encoded by ppu:PP_4947.
- 2 H2O + NAD + 1-Pyrroline-5-carboxylate <=> NADH + L-Glutamate + H+ in the cytosol. 1-Pyrroline-5-Carboxylate Dehydrogenase (EC 1.5.1.12), encoded by ppu:PP_4947.
- L-Glutamine + D-fructose-6-phosphate <=> D-Glucosamine phosphate + L-Glutamate in the cytosol. Glucosamine--Fructose-6-Phosphate Aminotransferase (Isomerizing) (EC 2.6.1.16), encoded by red:roselon_00100 or ppu:PP_5409.
- 2-Oxoglutarate + GABA <=> L-Glutamate + 4-Oxobutanoate in the cytosol. Gaba Transaminase (EC 2.6.1.19), encoded by ppu:PP_0214 or ppx:T1E_5005.
- 4-Oxobutanoate + H2O + NADP <=> NADPH + Succinate + 2 H+ in the cytosol. Succinate-Semialdehyde Dehydrogenase (Nad(P)+) (EC 1.2.1.16, 1.2.1.79), encoded by ppu:PP_3151 or ppu:PP_0213.
- H2O + NAD + 4-Oxobutanoate <=> NADH + Succinate + 2 H+ in the cytosol. Succinate-semialdehyde dehydrogenase (EC 1.2.1.16, 1.2.1.24), encoded by ppu:PP_3151 or ppu:PP_0213.
- H2O + ATP + L-Aspartate + L-Glutamine => PPi + AMP + L-Glutamate + 2 H+ + L-Asparagine in the cytosol. AS (EC 6.3.5.4), encoded by ppu:PP_1750 or brn:D1F64_16755.
- L-Asparagine + H2O => NH3 + L-Aspartate in the cytosol. ASNN (EC 3.5.1.1, 3.5.1.38), encoded by ppu:PP_1160 or ppu:PP_2453 or ppu:PP_0495 or slau:SLA_1544 or hht:F506_08165.
- L-Aspartate <=> D-Aspartate in the cytosol. Aspartate Racemase (EC 5.1.1.13), encoded by pci:PCH70_20220.
- L-Aspartate <=> NH3 + Fumarate in the cytosol. L-Aspartate ammonia-lyase (EC 3.5.1.38, 4.3.1.1), encoded by ppb:PPUBIRD1_0008.
- L-Argininosuccinate <=> L-Arginine + Fumarate in the cytosol. 2-(Nomega-L-arginino)succinate arginine-lyase (fumarate-forming) (EC 4.3.2.1), encoded by mlo:mll9226 or ppu:PP_0184.
- H2O + O2 + L-Aspartate => NH3 + H2O2 + Oxaloacetate in the cytosol. L-ASPARTATE-OXIDASE-RXN (EC 1.4.3.16, 1.4.3.2), encoded by ppu:PP_1426.
- ATP + L-Aspartate + Citrulline => PPi + AMP + 2 H+ + L-Argininosuccinate in the cytosol. ARGSS (EC 6.3.4.5), encoded by ppu:PP_1088.

Genes: haxi:HAALTHF_04080n, ppu:PP_2453, ppj:RK21_02806, ppb:PPUBIRD1_3162, ppu:PP_4723, ppu:PP_4724, hht:F506_08165, lrs:PX52LOC_00275, ded:DHBDCA_p699, hgn:E6W36_08880, ppu:PP_0859, ppu:PP_3151, ppu:PP_0213, tro:trd_A0452, ppu:PP_5184, ppu:PP_3148, ppf:Pput_1455, ppu:PP_5046, ppu:PP_2178, ppx:T1E_2050, ppu:PP_5299, ppu:PP_4547, ppu:PP_5183, ppu:PP_1160, ppu:PP_0495, slau:SLA_1544, ppu:PP_5076, ppu:PP_5075, ppu:PP_0675, ppu:PP_2080, pci:PCH70_20220, ppu:PP_1872, lhk:LHK_02491, ppu:PP_4947, mlo:mll9226, ppu:PP_0184, ppb:PPUBIRD1_0008, ppu:PP_1426, ppu:PP_1750, brn:D1F64_16755, red:roselon_00100, ppu:PP_5409, psk:U771_11500, ppu:PP_1088, ppu:PP_0214, ppx:T1E_5005